Cysteine and methionine metabolism - Sorangium sp. So ce836
KEGG pathway sorg00270
Organism: Sorangium sp. So ce836 (Prokaryotes > Bacteria > Myxococcota > Sorangium)
Projected from a reference pathway through KEGG orthologs, so not all of it need apply to this organism.
Only part of this genome's gene assignments is listed here.
Class: Metabolism > Amino acid metabolism

## Cysteine biosynthesis, serine => cysteine (module M00021, complete in this genome)
Step 1: L-Serine <=> O-Acetyl-L-serine. L-Serine + Acetyl-CoA <=> O-Acetyl-L-serine + CoA (R00586, EC 2.3.1.30). Catalysed by serine O-acetyltransferase: NQZ70_06516, cysE (NQZ70_07988).
Step 2: O-Acetyl-L-serine + Hydrogen sulfide => L-Cysteine. O-Acetyl-L-serine + Hydrogen sulfide <=> L-Cysteine + Acetate (R00897, EC 2.5.1.47). Catalysed by cysteine synthase: srpG (NQZ70_04440), cysK_1 (NQZ70_06070), NQZ70_06706, cysK_2 (NQZ70_07165), cysK1 (NQZ70_08733).

## Cysteine biosynthesis, homocysteine + serine => cysteine (module M00338, complete in this genome)
Step 1: L-Serine + L-Homocysteine => L-Cystathionine. L-Serine + L-Homocysteine <=> L-Cystathionine + H2O (R01290, EC 4.2.1.22). Catalysed by cystathionine beta-synthase: cbs_1 (NQZ70_00696), cbs_2 (NQZ70_10217).
Step 2: L-Cystathionine <=> L-Cysteine. L-Cystathionine + H2O <=> L-Cysteine + Ammonia + 2-Oxobutanoate (R01001, EC 4.4.1.1). Catalysed by cystathionine gamma-lyase: metC (NQZ70_07649).

## Methionine salvage pathway (module M00034, partly present)
Step 1: L-Methionine => S-Adenosyl-L-methionine. Orthophosphate + Diphosphate + S-Adenosyl-L-methionine <=> ATP + L-Methionine + H2O (R00177, EC 2.5.1.6). Catalysed by S-adenosylmethionine synthetase: metK (NQZ70_08669).
Step 2: S-Adenosyl-L-methionine => S-Adenosylmethioninamine. S-Adenosyl-L-methionine + H+ <=> S-Adenosylmethioninamine + CO2 (R00178, EC 4.1.1.50). Catalysed by S-adenosylmethionine decarboxylase: speH (NQZ70_07111).
Step 3: S-Adenosylmethioninamine => 5'-Methylthioadenosine. S-Adenosylmethioninamine + Putrescine <=> 5'-Methylthioadenosine + Spermidine (R01920, EC 2.5.1.16). Catalysed by spermidine synthase: speE_2 (NQZ70_03570).
Step 4: 5'-Methylthioadenosine => 5-Methylthio-D-ribose. Reaction R01401.
Step 5: 5-Methylthio-D-ribose => S-Methyl-5-thio-D-ribose 1-phosphate. Reaction R04143.
- Alternative to steps 4-5: 5'-Methylthioadenosine => S-Methyl-5-thio-D-ribose 1-phosphate. 5'-Methylthioadenosine + Orthophosphate <=> Adenine + S-Methyl-5-thio-D-ribose 1-phosphate (R01402, EC 2.4.2.28). Catalysed by 5'-methylthioadenosine phosphorylase: mtnP (NQZ70_04713).
Step 6: S-Methyl-5-thio-D-ribose 1-phosphate <=> S-Methyl-5-thio-D-ribulose 1-phosphate (R04420, EC 5.3.1.23). Catalysed by methylthioribose-1-phosphate isomerase: mtnA (NQZ70_02060).
Step 7: S-Methyl-5-thio-D-ribulose 1-phosphate => 2,3-Diketo-5-methylthiopentyl-1-phosphate. S-Methyl-5-thio-D-ribulose 1-phosphate <=> 2,3-Diketo-5-methylthiopentyl-1-phosphate + H2O (R07392, EC 4.2.1.109). Catalysed by methylthioribulose-1-phosphate dehydratase: mtnB_1 (NQZ70_02012), mtnB_2 (NQZ70_10233).
Step 8: 2,3-Diketo-5-methylthiopentyl-1-phosphate => 2-Hydroxy-3-keto-5-methylthiopentenyl-1-phosphate. Reaction R07393.
Step 9: 2-Hydroxy-3-keto-5-methylthiopentenyl-1-phosphate => 1,2-Dihydroxy-5-(methylthio)pent-1-en-3-one. Reaction R07394.
- Alternative to steps 8-9: 2,3-Diketo-5-methylthiopentyl-1-phosphate => 1,2-Dihydroxy-5-(methylthio)pent-1-en-3-one. 2,3-Diketo-5-methylthiopentyl-1-phosphate + H2O <=> 1,2-Dihydroxy-5-(methylthio)pent-1-en-3-one + Orthophosphate (R07395, EC 3.1.3.77). Catalysed by enolase-phosphatase E1: mtnC (NQZ70_02014).
Step 10: 1,2-Dihydroxy-5-(methylthio)pent-1-en-3-one => 4-Methylthio-2-oxobutanoic acid. 1,2-Dihydroxy-5-(methylthio)pent-1-en-3-one + Oxygen <=> 4-Methylthio-2-oxobutanoic acid + Formate (R07364, EC 1.13.11.54). Catalysed by 1,2-dihydroxy-3-keto-5-methylthiopentene dioxygenase: mtnD_1 (NQZ70_02013), mtnD_2 (NQZ70_10234), mtnD_3 (NQZ70_10378).
Step 11: 4-Methylthio-2-oxobutanoic acid => L-Methionine. Reaction R07396 or R12507.

## Methionine biosynthesis, aspartate => homoserine => methionine (module M00017, partly present)
Step 1: L-Aspartate => 4-Phospho-L-aspartate. ATP + L-Aspartate <=> ADP + 4-Phospho-L-aspartate (R00480, EC 2.7.2.4). Catalysed by aspartate kinase: lysC_1 (NQZ70_02645), lysC_2 (NQZ70_03157), ask (NQZ70_07718), lysC_3 (NQZ70_10610).
Step 2: 4-Phospho-L-aspartate => L-Aspartate 4-semialdehyde. L-Aspartate 4-semialdehyde + Orthophosphate + NADP+ <=> 4-Phospho-L-aspartate + NADPH + H+ (R02291, EC 1.2.1.11). Catalysed by aspartate-semialdehyde dehydrogenase: asd (NQZ70_06876).
Step 3: L-Aspartate 4-semialdehyde <=> L-Homoserine. L-Homoserine + NAD+ <=> L-Aspartate 4-semialdehyde + NADH + H+ (R01773, EC 1.1.1.3). Catalysed by homoserine dehydrogenase: hom (NQZ70_06133). Alternatively: L-Homoserine + NADP+ <=> L-Aspartate 4-semialdehyde + NADPH + H+ (R01775, EC 1.1.1.3). Catalysed by homoserine dehydrogenase: hom.
Step 4: L-Homoserine <=> O-Succinyl-L-homoserine. Reaction R01777.
Step 5: O-Succinyl-L-homoserine => L-Cystathionine. O-Succinyl-L-homoserine + L-Cysteine <=> L-Cystathionine + Succinate (R03260, EC 2.5.1.48). Catalysed by cystathionine gamma-synthase: metB (NQZ70_00169), mgl (NQZ70_08952).
Step 6: From the product of step 3: L-Homoserine => O-Phospho-L-homoserine. Reaction R01771.
Step 7: O-Phospho-L-homoserine => L-Cystathionine. Reaction R13363.
Step 8: L-Cystathionine => L-Homocysteine. Reaction R01286.
Step 9: L-Homocysteine => L-Methionine. 5-Methyltetrahydrofolate + L-Homocysteine <=> Tetrahydrofolate + L-Methionine (R00946, EC 2.1.1.13). Catalysed by 5-methyltetrahydrofolate--homocysteine methyltransferase: metH (NQZ70_07306). Alternatively: 5-Methyltetrahydropteroyltri-L-glutamate + L-Homocysteine <=> Tetrahydropteroyltri-L-glutamate + L-Methionine (R04405, EC 2.1.1.14). Catalysed by 5-methyltetrahydropteroyltriglutamate--homocysteine methyltransferase: NQZ70_02330, xecA1 (NQZ70_03343), metE (NQZ70_04871).

## Further reactions
- S-Adenosyl-L-homocysteine => L-Homocysteine. S-Adenosyl-L-homocysteine + H2O <=> Adenosine + L-Homocysteine (R00192, EC 3.13.2.1). Catalysed by adenosylhomocysteinase: ahcY (NQZ70_03767).
- 1,2-Dihydroxy-5-(methylthio)pent-1-en-3-one => 3-(Methylthio)propanoate. 1,2-Dihydroxy-5-(methylthio)pent-1-en-3-one + Oxygen <=> 3-(Methylthio)propanoate + Formate + CO (R07363, EC 1.13.11.53). Catalysed by 1,2-dihydroxy-3-keto-5-methylthiopentene dioxygenase: mtnD_1, mtnD_2, mtnD_3.
- O-Acetyl-L-homoserine => L-Homocysteine. O-Acetyl-L-homoserine + Thiosulfate + Thioredoxin + H+ <=> L-Homocysteine + Sulfite + Thioredoxin disulfide + Acetate (R02026). Catalysed by cystathionine gamma-synthase: metB, mgl.
- O-Acetyl-L-homoserine => L-Cystathionine. O-Acetyl-L-homoserine + L-Cysteine <=> L-Cystathionine + Acetate (R03217, EC 2.5.1.48). Catalysed by cystathionine gamma-synthase: metB, mgl.
- O-Succinyl-L-homoserine => 2-Oxobutanoate. O-Succinyl-L-homoserine + H2O <=> 2-Oxobutanoate + Succinate + Ammonia (R00999, EC 2.5.1.48). Catalysed by cystathionine gamma-synthase: metB, mgl.
- 2-Oxobutanoate <=> (S)-2-Aminobutanoate. (S)-2-Aminobutanoate + 2-Oxoglutarate <=> 2-Oxobutanoate + L-Glutamate (R10991, EC 2.6.1.42). Catalysed by branched-chain amino acid aminotransferase: ilvE_1 (NQZ70_00385), dat_1 (NQZ70_00491), ilvE_2 (NQZ70_07472).
- O-Succinyl-L-homoserine => L-Homocysteine. O-Succinyl-L-homoserine + Hydrogen sulfide <=> L-Homocysteine + Succinate (R01288, EC 2.5.1.48). Catalysed by cystathionine gamma-synthase: metB, mgl.
- L-Cysteine <=> Pyruvate. L-Cysteine + H2O <=> Hydrogen sulfide + Pyruvate + Ammonia (R00782, EC 4.4.1.1). Catalysed by cystathionine gamma-lyase: metC.
- 3-Sulfino-L-alanine => 3-Sulfinylpyruvate. 3-Sulfino-L-alanine + 2-Oxoglutarate <=> 3-Sulfinylpyruvate + L-Glutamate (R02619, EC 2.6.1.1). Catalysed by aspartate aminotransferase: aspC_3 (NQZ70_03836), aatB (NQZ70_05779).
- Mercaptopyruvate => 3-Mercaptolactate. 3-Mercaptolactate + NAD+ <=> Mercaptopyruvate + NADH + H+ (R03104, EC 1.1.1.27). Catalysed by L-lactate dehydrogenase: ldh2 (NQZ70_06744).
- Mercaptopyruvate => Pyruvate. Mercaptopyruvate + Thioredoxin <=> Hydrogen sulfide + Pyruvate + Thioredoxin disulfide (R03105, EC 2.8.1.2). Catalysed by thiosulfate/3-mercaptopyruvate sulfurtransferase: sseB (NQZ70_08270).
- L-Cysteine <=> Mercaptopyruvate. L-Cysteine + 2-Oxoglutarate <=> Mercaptopyruvate + Glutamate (R00896, EC 2.6.1.1). Catalysed by aspartate aminotransferase: aspC_3, aatB.
- L-Cysteate <=> 3-Sulfopyruvate. L-Cysteate + 2-Oxoglutarate <=> 3-Sulfopyruvate + L-Glutamate (R02433, EC 2.6.1.1). Catalysed by aspartate aminotransferase: aspC_3, aatB.
- D-Cysteine => Pyruvate. D-Cysteine + H2O <=> Hydrogen sulfide + Ammonia + Pyruvate (R01874, EC 4.4.1.15). Catalysed by D-cysteine desulfhydrase: dcyD_2 (NQZ70_07145), dcyD_3 (NQZ70_07549).
- L-Cystine => Thiocysteine. L-Cystine + H2O <=> Pyruvate + Ammonia + Thiocysteine (R02408, EC 4.4.1.1). Catalysed by cystathionine gamma-lyase: metC.
- O-Phospho-L-serine <=> 3-Phosphonooxypyruvate. O-Phospho-L-serine + 2-Oxoglutarate <=> 3-Phosphonooxypyruvate + L-Glutamate (R04173, EC 2.6.1.52). Catalysed by phosphoserine aminotransferase: serC (NQZ70_05644).
- 3-Phosphonooxypyruvate <=> 3-Phospho-D-glycerate. 3-Phospho-D-glycerate + NAD+ <=> 3-Phosphonooxypyruvate + NADH + H+ (R01513, EC 1.1.1.95). Catalysed by D-3-phosphoglycerate dehydrogenase / 2-oxoglutarate reductase: serA (NQZ70_05326).
- O-Phospho-L-serine => L-Cysteine. O-Phospho-L-serine + Hydrogen sulfide <=> L-Cysteine + Orthophosphate (R07274, EC 2.5.1.47). Catalysed by cysteine synthase: srpG, cysK_1, NQZ70_06706, cysK_2, cysK1.
- O-Acetyl-L-serine => S-Sulfo-L-cysteine. O-Acetyl-L-serine + Thiosulfate <=> S-Sulfo-L-cysteine + Acetate (R03132, EC 2.5.1.144). Catalysed by S-sulfo-L-cysteine synthase (O-acetyl-L-serine-dependent): cysM (NQZ70_07161).
- (2R)-3-Sulfolactate <=> 3-Sulfopyruvate. (2R)-3-Sulfolactate + NAD+ <=> 3-Sulfopyruvate + NADH + H+ (R07136, EC 1.1.1.37). Catalysed by malate dehydrogenase: mdh (NQZ70_01559).

## Modules complete in this genome
- Cysteine biosynthesis, serine => cysteine (M00021)
- Cysteine biosynthesis, homocysteine + serine => cysteine (M00338)
